AGORA2 Curtobacterium flaccumfaciens MEB126: Beta-alanine metabolism
Organism: Curtobacterium flaccumfaciens MEB126
3 reactions and 2 genes.

reaction | equation | compartment | EC | gene rule | PMID
ABUTD: Aminobutyraldehyde Dehydrogenase | 4-Aminobutanal + Water + Nicotinamide adenine dinucleotide -> 4-Aminobutanoate + 2 proton + Nicotinamide adenine dinucleotide - reduced | cytosol | 1.2.1.-, 1.2.1.19, 1.2.1.3 | Curtobacterium_flaccumfaciens_MEB126__.RAST.CDS.1783 or Curtobacterium_flaccumfaciens_MEB126__.RAST.CDS.2205 | -
ABUTR: 4-Aminobutyraldehyde:nad[c]+ oxidoreductase | 4-Aminobutanal + Water + Nicotinamide adenine dinucleotide phosphate <-> 4-Aminobutanoate + 2 proton + Nicotinamide adenine dinucleotide phosphate - reduced | cytosol | 1.2.1.3 | Curtobacterium_flaccumfaciens_MEB126__.RAST.CDS.1783 or Curtobacterium_flaccumfaciens_MEB126__.RAST.CDS.2205 | -
BAMPPALDOX: Beta-Aminopropion Aldehyde:NAD+ Oxidoreductase | beta-Aminopropion aldehyde + Water + Nicotinamide adenine dinucleotide -> beta-alanine + 2 proton + Nicotinamide adenine dinucleotide - reduced | cytosol | - | Curtobacterium_flaccumfaciens_MEB126__.RAST.CDS.1783 or Curtobacterium_flaccumfaciens_MEB126__.RAST.CDS.2205 | -